Pathway: Histidine metabolism - Brasilonema octagenarum
KEGG pathway box00340
Organism: Brasilonema octagenarum (Prokaryotes > Bacteria > Cyanobacteriota > Brasilonema)
Genes are placed on KEGG's reference pathway by orthology. The organism may not use every step.
Only part of this genome's gene assignments is listed here.
Class: Metabolism > Amino acid metabolism

Histidine biosynthesis, PRPP => histidine (module M00026, partly present)
1) 5-Phospho-alpha-D-ribose 1-diphosphate <=> 1-(5-Phospho-D-ribosyl)-ATP. 1-(5-Phospho-D-ribosyl)-ATP + Diphosphate <=> ATP + 5-Phospho-alpha-D-ribose 1-diphosphate (R01071, EC 2.4.2.17). Catalysed by ATP phosphoribosyltransferase: DP113_04710.
2) 1-(5-Phospho-D-ribosyl)-ATP => Phosphoribosyl-AMP. Reaction R04035.
3) Phosphoribosyl-AMP => 5-(5-Phospho-D-ribosylaminoformimino)-1-(5-phosphoribosyl)-imidazole-4-carboxamide. Reaction R04037.
4) 5-(5-Phospho-D-ribosylaminoformimino)-1-(5-phosphoribosyl)-imidazole-4-carboxamide <=> N-(5'-Phospho-D-1'-ribulosylformimino)-5-amino-1-(5''-phospho-D-ribosyl)-4-imidazolecarboxamide (R04640, EC 5.3.1.16). Catalysed by phosphoribosylformimino-5-aminoimidazole carboxamide ribotide isomerase: DP113_02225.
5) N-(5'-Phospho-D-1'-ribulosylformimino)-5-amino-1-(5''-phospho-D-ribosyl)-4-imidazolecarboxamide => D-erythro-1-(Imidazol-4-yl)glycerol 3-phosphate. Reaction R04558.
6) D-erythro-1-(Imidazol-4-yl)glycerol 3-phosphate => 3-(Imidazol-4-yl)-2-oxopropyl phosphate. Reaction R03457.
7) 3-(Imidazol-4-yl)-2-oxopropyl phosphate <=> L-Histidinol phosphate. L-Histidinol phosphate + 2-Oxoglutarate <=> 3-(Imidazol-4-yl)-2-oxopropyl phosphate + L-Glutamate (R03243, EC 2.6.1.9). Catalysed by histidinol-phosphate aminotransferase: hisC (DP113_12295).
8) L-Histidinol phosphate => L-Histidinol. Reaction R03013.
9) L-Histidinol => L-Histidinal. L-Histidinol + NAD+ <=> L-Histidinal + NADH + H+ (R03012, EC 1.1.1.23). Catalysed by histidinol dehydrogenase: hisD (DP113_07060).
10) L-Histidinal => L-Histidine. L-Histidinal + H2O + NAD+ <=> L-Histidine + NADH + H+ (R01163, EC 1.1.1.23). Catalysed by histidinol dehydrogenase: hisD.

Further reactions
- L-Histidine => Hercynine. L-Histidine + 3 S-Adenosyl-L-methionine + H+ <=> Hercynine + 3 S-Adenosyl-L-homocysteine (R01169, EC 2.1.1.44). Catalysed by L-histidine Nalpha-methyltransferase: egtD (DP113_25520).
